FAD biosynthesis in Leptospira fluminis

Class: Cofactor biosynthesis. Proteins placed by automatic annotation (unreviewed entries).

Sub-pathway: FAD from FMN
Step 1 of 1: FAD synthase (EC 2.7.7.2); riboflavin kinase (EC 2.7.1.26). Genes: EHO61_00860 (A0A4R9GU84)
  FMN + ATP + H(+) = FAD + diphosphate [RHEA:17237]
  riboflavin + ATP = FMN + ADP + H(+) [RHEA:14357]
